Protein homeostasis > protein quality control > Hsp90 chaperone system > Hsp90/Hsp70-co-chaperone (HOP)
Glycine max, MapMan bin assignment (MapMan store resource 533)

Identifier: 19.1.6.4
Parent bin: Protein homeostasis > protein quality control > Hsp90 chaperone system

Genes assigned to this bin (5):
HOP1, LOC100780296, glyma.15g229900, LOC100776102, LOC100816776
